Organism: Salibacterium qingdaonense. Proteins placed by automatic annotation (unreviewed entries).

Sub-pathway: L-cysteine from L-serine
Step 1 of 2: serine O-acetyltransferase (EC 2.3.1.30). Genes: SAMN04488054_1419 (A0A1I4QF51)
  L-serine + acetyl-CoA = O-acetyl-L-serine + CoA [RHEA:24560]
Step 2 of 2: cysteine synthase (EC 2.5.1.47). Genes: SAMN04488054_11437 (A0A1I4MZB6), SAMN04488054_13111 (A0A1I4PSS6)
  O-acetyl-L-serine + hydrogen sulfide = L-cysteine + acetate [RHEA:14829]

Pathway: L-cysteine biosynthesis (amino-acid biosynthesis) in Salibacterium qingdaonense.
